One subsystem of EMBL GEMs Janibacter terrae NBRC 107853, a genome-scale metabolic model of Janibacter terrae NBRC 107853: 9 reactions and 11 genes.
The model file names no subsystems; reactions are grouped by the subsystem or pathway that their identifiers have in BiGG, VMH, KEGG or MetaCyc, so a group may be only a fragment of its pathway.

1. Oxoglutarate dehydrogenase (dihydrolipoamide S-succinyltransferase), EC 2.3.1.61
   Coenzyme A + S Succinyldihydrolipoamide -> Succinyl-CoA + Dihydrolipoamide  (cytosol)
   Genes: WP_068324813.1

2. Succinyl-CoA synthetase (ADP-forming), EC 6.2.1.5
   ATP + Coenzyme A + Succinate <-> ADP + Phosphate + Succinyl-CoA  (cytosol)
   Genes: WP_068321806.1 and WP_068321809.1

3. Fumarase, EC 4.2.1.2
   Fumarate + H2O <-> L-Malate  (cytosol)
   Genes: WP_068328298.1

4. Malate dehydrogenase, EC 1.1.1.37
   L-Malate + Nicotinamide adenine dinucleotide <-> H+ + Nicotinamide adenine dinucleotide - reduced + Oxaloacetate  (cytosol)
   Genes: WP_068321847.1

5. Citrate synthase, EC 2.3.3.3
   Acetyl-CoA + H2O + Oxaloacetate -> Citrate + Coenzyme A + H+  (cytosol)
   Genes: WP_068325750.1 or WP_068326662.1

6. Aconitase, EC 4.2.1.3
   Citrate <-> Isocitrate  (cytosol)
   Genes: WP_068324646.1

7. Isocitrate dehydrogenase (NADP), EC 1.1.1.42
   Isocitrate + Nicotinamide adenine dinucleotide phosphate <-> 2-Oxoglutarate + CO2 + Nicotinamide adenine dinucleotide phosphate - reduced  (cytosol)
   Genes: WP_068321891.1

8. 2 oxoglutarate decarboxylase, EC 4.1.1.71
   2-Oxoglutarate + H+ -> CO2 + Succinic semialdehyde  (cytosol)
   Genes: WP_068325320.1

9. Citrate lyase, EC 4.1.3.6
   Citrate -> Acetate + Oxaloacetate  (cytosol)
   Genes: WP_068329388.1

Subsystem: Citric Acid Cycle